# Cell cycle organisation > DNA replication > initiation

Organism: Brassica oleracea
Source: MapMan bin assignment (PLAZA 5.0)

Cell cycle organisation > DNA replication > initiation > auxiliary factor (CDC45) (2):
- BolC7t41562H
- BolC3t17728H

Cell cycle organisation > DNA replication > initiation > MCM8-9 auxiliary complex (2):
- BolC3t17883H
- BolC5t34495H

Cell cycle organisation > DNA replication > initiation > CDC45-recruitment factor (MCM10) (1):
- BolC3t15631H

Cell cycle organisation > DNA replication > initiation > replicated DNA checkpoint protein (TopBP1) (1):
BolC3t16092H

Cell cycle organisation > DNA replication > initiation > GINS DNA replication fork maintenance complex (7):
- BolC1t05204H
- BolC2t09760H
- BolC3t16845H
- BolC4t22357H
- BolC4t28280H
- BolC6t38064H
- BolC7t44486H

Identifier: 13.2.2
Parent bin: Cell cycle organisation > DNA replication
Child terms with annotated genes: Cell cycle organisation > DNA replication > initiation > auxiliary factor (CDC45) (2); Cell cycle organisation > DNA replication > initiation > MCM8-9 auxiliary complex (2); Cell cycle organisation > DNA replication > initiation > CDC45-recruitment factor (MCM10) (1); Cell cycle organisation > DNA replication > initiation > replicated DNA checkpoint protein (TopBP1) (1); Cell cycle organisation > DNA replication > initiation > GINS DNA replication fork maintenance complex (7)
